Carbohydrate-active enzymes of one genome, by CAZy family (locus or protein name [GenBank protein]).
Glycoside Hydrolases (GH) in 4 proteins; GlycosylTransferases (GT) in 23 proteins; Carbohydrate Esterases (CE) in 1 proteins

GH3 (2): FNLLGLLA_01941 (NagZ) [CAB1277551.1]; FNLLGLLA_01903 [CAB1277476.1]
GH18 (1): FNLLGLLA_00974 (YdhD) [CAB1275696.1]
GH23 (1): FNLLGLLA_01163 (SlT) [CAB1276067.1]
GT2 (4): FNLLGLLA_00017 [CAB1273970.1]; FNLLGLLA_00890 [CAB1275536.1]; FNLLGLLA_00750 [CAB1275258.1]; FNLLGLLA_00016 (EpsJ) [CAB1273969.1]
GT4 (2): FNLLGLLA_01264 (PglJ) [CAB1276266.1]; FNLLGLLA_00025 (EpsF) [CAB1273978.1]
GT9 (5): FNLLGLLA_00022 (Rfaf_1) [CAB1273975.1]; FNLLGLLA_00026 (Rfaf_2) [CAB1273979.1]; FNLLGLLA_00447 (RfaC) [CAB1274687.1]; FNLLGLLA_01184 (Rfaq_2) [CAB1276107.1]; FNLLGLLA_01183 (Rfaq_1) [CAB1276105.1]
GT19 (1): FNLLGLLA_01406 (LpxB) [CAB1276542.1]
GT26 (1): FNLLGLLA_00887 (TagA) [CAB1275530.1]
GT28 (2): FNLLGLLA_00543 (UgtP) [CAB1274854.1]; FNLLGLLA_00826 (MurG) [CAB1275410.1]
GT30 (1): FNLLGLLA_01404 (WaaA) [CAB1276538.1]
GT51 (2): FNLLGLLA_01692 (MrcA) [CAB1277061.1]; FNLLGLLA_00876 (PbpF) [CAB1275508.1]
GT119 (2): FNLLGLLA_00704 (MrdB) [CAB1275168.1]; FNLLGLLA_00344 (FtsW) [CAB1274488.1]
GT121 (3): FNLLGLLA_00675 [CAB1275109.1]; FNLLGLLA_00020 [CAB1273973.1]; FNLLGLLA_01263 [CAB1276264.1]
CE11 (1): FNLLGLLA_01410 (LpxC) [CAB1276550.1]

The entry described above is Veillonella parvula SKV38.